L-threonine biosynthesis in Jannaschia aquimarina

Class: Amino-acid biosynthesis. Proteins placed by automatic annotation (unreviewed entries).

Sub-pathway: L-threonine from L-aspartate
Step 1 of 5: aspartate kinase (EC 2.7.2.4). Genes: lysC (jaqu_06160, A0A0D1EQ34)
  L-aspartate + ATP = 4-phospho-L-aspartate + ADP [RHEA:23776]
Step 2 of 5: aspartate-semialdehyde dehydrogenase (EC 1.2.1.11). Genes: asd2 (jaqu_11760, A0A0D1EJ44)
  L-aspartate 4-semialdehyde + phosphate + NADP(+) = 4-phospho-L-aspartate + NADPH + H(+) [RHEA:24284]
Step 5 of 5: threonine synthase (EC 4.2.3.1). Genes: thrC (jaqu_38290, A0A0D1EA27)
  O-phospho-L-homoserine + H2O = L-threonine + phosphate [RHEA:10840]

Not placed at a step:
Other members. Genes: hom (jaqu_23260, A0A0D1EEB9)
